Organism: Thermochromatium tepidum ATCC 43061, genome GCF_009664085.1 (Gammaproteobacteria); 11 of 18 orthologous groups of one pathway present.

- Glk, Glucokinase (COG0837; EC 2.7.1.2): E6P07_RS04835 (WP_153974572.1, 326 aa)
- Pgi, Glucose-6-phosphate isomerase (COG0166; EC 5.3.1.9): E6P07_RS11575 (WP_153975752.1, 550 aa)
- PfkA, 6-phosphofructokinase, ATP- or PPi-dependent (COG0205; EC 2.7.1.11;EC 2.7.1.90): E6P07_RS11070 (WP_153975662.1, 417 aa)
- RbsK, 6-phosphofructokinase, ribokinase family (COG0524; EC 2.7.1.11): E6P07_RS08815 (WP_153975261.1, 328 aa)
- Fba, Fructose bisphosphate aldolase, class II (COG0191; EC 4.1.2.13): E6P07_RS01295 (WP_153973946.1, 354 aa)
- TpiA, Triosephosphate isomerase (COG0149; EC 5.3.1.1): E6P07_RS04210 (WP_153974462.1, 253 aa)
- GapA, Glyceraldehyde-3-phosphate dehydrogenase (COG0057; EC 1.2.1.12): E6P07_RS01315 (WP_153973950.1, 333 aa)
- Pgk, 3-phosphoglycerate kinase (COG0126; EC 2.7.2.3): E6P07_RS01305 (WP_153973948.1, 393 aa)
- GpmI, Phosphoglycerate mutase, BPG-independent (COG0696; EC 5.4.2.12): E6P07_RS09165 (WP_153975323.1, 511 aa)
- Eno, Enolase (COG0148; EC 4.2.1.11): E6P07_RS01075 (WP_153973906.1, 421 aa), E6P07_RS12390 (WP_153975894.1, 426 aa)
- PykF, Pyruvate kinase (COG0469; EC 2.7.1.40): E6P07_RS01300 (WP_153973947.1, 480 aa)
Not found in this genome: Hxk (COG5026), OxdD (COG2140), Pfk2 (COG4809), Fba1 (COG3588), FbaB (COG1830), GpmA (COG0588), ApgM (COG3635)

Pathway or system: Glycolysis.
